Osmoregulated periplasmic glucan (OPG) biosynthesis in Mixta gaviniae

Class: Glycan metabolism. Proteins placed by automatic annotation (unreviewed entries).

Other members. Genes: mdoH (C2E15_08105, A0A2L0IEN0), mdoC (C2E15_08095, A0A2L0IEP3), mdoG (C2E15_08100, A0A2L0IES1), mdoD (C2E15_14385, A0A2L0IHU4)
